Organism: Vibrio thalassae. Proteins placed by automatic annotation (unreviewed entries).

Member: D-alanine--D-alanine ligase (EC 6.3.2.4). Genes: ddl (VTH8203_03120, A0A240EL94)
  2 D-alanine + ATP = D-alanyl-D-alanine + ADP + phosphate + H(+) [RHEA:11224]
Member: UDP-N-acetylmuramate dehydrogenase (EC 1.3.1.98). Genes: murB (VTH8203_04684, A0A240EQP8)
  UDP-N-acetyl-alpha-D-muramate + NADP(+) = UDP-N-acetyl-3-O-(1-carboxyvinyl)-alpha-D-glucosamine + NADPH + H(+) [RHEA:12248]
Member: glutamate racemase (EC 5.1.1.3). Genes: murI (VTH8203_02732, A0A240EM80)
  L-glutamate = D-glutamate [RHEA:12813]
Member: UDP-N-acetylmuramoyl-L-alanine--D-glutamate ligase (EC 6.3.2.9). Genes: murD (VTH8203_00540, A0A240EG10)
  UDP-N-acetyl-alpha-D-muramoyl-L-alanine + D-glutamate + ATP = UDP-N-acetyl-alpha-D-muramoyl-L-alanyl-D-glutamate + ADP + phosphate + H(+) [RHEA:16429]
Member: UDP-N-acetylglucosamine 1-carboxyvinyltransferase (EC 2.5.1.7). Genes: murA (VTH8203_00403, A0A240EB22)
  phosphoenolpyruvate + UDP-N-acetyl-alpha-D-glucosamine = UDP-N-acetyl-3-O-(1-carboxyvinyl)-alpha-D-glucosamine + phosphate [RHEA:18681]
Member: UDP-N-acetylmuramate--L-alanine ligase (EC 6.3.2.8). Genes: murC (VTH8203_00543, A0A240EDX3)
  UDP-N-acetyl-alpha-D-muramate + L-alanine + ATP = UDP-N-acetyl-alpha-D-muramoyl-L-alanine + ADP + phosphate + H(+) [RHEA:23372]
Member: UDP-N-acetylmuramoyl-L-alanyl-D-glutamate--2,6-diaminopimelate ligase (EC 6.3.2.13). Genes: murE (VTH8203_00537, A0A240EDX2)
  UDP-N-acetyl-alpha-D-muramoyl-L-alanyl-D-glutamate + meso-2,6-diaminopimelate + ATP = UDP-N-acetyl-alpha-D-muramoyl-L-alanyl-gamma-D-glutamyl-meso-2,6-diaminopimelate + ADP + phosphate + H(+) [RHEA:23676]
Member: peptidoglycan glycosyltransferase (EC 2.4.99.28). Genes: mrcB (VTH8203_00517, A0A240EE87), ftsW (VTH8203_00541, A0A240EEC5), mrdB_1 (VTH8203_00968, A0A240EFA6), pbpG (VTH8203_02101, A0A240EJQ3), mrcA (VTH8203_03450, A0A240EM82), mrdB_2 (VTH8203_04204, A0A240EPI8)
  [GlcNAc-(1->4)-Mur2Ac(oyl-L-Ala-gamma-D-Glu-L-Lys-D-Ala-D-Ala)](n)-di-trans,octa-cis-undecaprenyl diphosphate + beta-D-GlcNAc-(1->4)-Mur2Ac(oyl-L-Ala-gamma-D-Glu-L-Lys-D-Ala-D-Ala)-di-trans,octa-cis-undecaprenyl diphosphate = [GlcNAc-(1->4)-Mur2Ac(oyl-L-Ala-gamma-D-Glu-L-Lys-D-Ala-D-Ala)](n+1)-di-trans,octa-cis-undecaprenyl diphosphate + di-trans,octa-cis-undecaprenyl diphosphate + H(+) [RHEA:23708]
Member: UDP-N-acetylmuramoyl-tripeptide--D-alanyl-D-alanine ligase (EC 6.3.2.10). Genes: murF (VTH8203_00538, A0A240EF55)
  D-alanyl-D-alanine + UDP-N-acetyl-alpha-D-muramoyl-L-alanyl-gamma-D-glutamyl-meso-2,6-diaminopimelate + ATP = UDP-N-acetyl-alpha-D-muramoyl-L-alanyl-gamma-D-glutamyl-meso-2,6-diaminopimeloyl-D-alanyl-D-alanine + ADP + phosphate + H(+) [RHEA:28374]
Member: phospho-N-acetylmuramoyl-pentapeptide-transferase (EC 2.7.8.13). Genes: mraY (VTH8203_00539, A0A240EDY0)
  UDP-N-acetyl-alpha-D-muramoyl-L-alanyl-gamma-D-glutamyl-meso-2,6-diaminopimeloyl-D-alanyl-D-alanine + di-trans,octa-cis-undecaprenyl phosphate = di-trans,octa-cis-undecaprenyl diphospho-N-acetyl-alpha-D-muramoyl-L-alanyl-D-glutamyl-meso-2,6-diaminopimeloyl-D-alanyl-D-alanine + UMP [RHEA:28386]
Member: undecaprenyldiphospho-muramoylpentapeptide beta-N-acetylglucosaminyltransferase (EC 2.4.1.227). Genes: murG (VTH8203_00542, A0A240EDY1)
  di-trans,octa-cis-undecaprenyl diphospho-N-acetyl-alpha-D-muramoyl-L-alanyl-D-glutamyl-meso-2,6-diaminopimeloyl-D-alanyl-D-alanine + UDP-N-acetyl-alpha-D-glucosamine = di-trans,octa-cis-undecaprenyl diphospho-[N-acetyl-alpha-D-glucosaminyl-(1->4)]-N-acetyl-alpha-D-muramoyl-L-alanyl-D-glutamyl-meso-2,6-diaminopimeloyl-D-alanyl-D-alanine + UDP + H(+) [RHEA:31227]
Other members. Genes: murJ (VTH8203_00175, A0A240EB97), ftsI (VTH8203_00536, A0A240EED8), spoVD (VTH8203_00967, A0A240EFN4), dacA (VTH8203_00970, A0A240EGP8), ycfS (VTH8203_00781, A0A240EGV2), VTH8203_01743 (A0A240EJH0), VTH8203_02879 (A0A240EKW0), dacC (VTH8203_03503, A0A240EPB5)

Pathway: peptidoglycan biosynthesis (cell wall biogenesis) in Vibrio thalassae.
